Organism: Actinidia chinensis
Source: MapMan bin assignment (PLAZA 5.0)

Genes assigned to this bin (13):
Actinidia09351, Actinidia11181, Actinidia11182, Actinidia12825, Actinidia16535, Actinidia22011, Actinidia22344, Actinidia23313, Actinidia24525, Actinidia29451, Actinidia35184, Actinidia39295, Actinidia39354

MapMan bin: Protein modification > phosphorylation > TKL protein kinase superfamily > G-Lectin protein kinase families > protein kinase (SD-2)
Identifier: 18.4.1.24.2
Parent bin: Protein modification > phosphorylation > TKL protein kinase superfamily > G-Lectin protein kinase families
